D-mannose degradation

Organism: Fragaria vesca subsp. Vesca
Source: Fvesca_vescaCyc enzyme list, placed on PMN pathways by enzyme name (computationally predicted pathway/genome database)

Reactions in order:
1. an [HPr protein]-Nπ-phospho-L-histidine [in] + D-mannopyranose [out] => D-mannopyranose 6-phosphate [in] + an [HPr]-L-histidine [in] (EC 2.7.1.191; TRANS-RXN-165; location: inner membrane (sensu Gram-negative Bacteria))
   no enzyme is linked to this step in the database
2. D-mannopyranose 6-phosphate <=> β-D-fructofuranose 6-phosphate (EC 5.3.1.8; MANNPISOM-RXN)
   enzyme: mannose-6-phosphate isomerase, encoded by FvH4_2g35130, FvH4_4g07120, FvH4_4g27070, FvH4_5g21090

Genes (4): FvH4_2g35130, FvH4_4g07120, FvH4_4g27070, FvH4_5g21090

Identifier: MANNCAT-PWY
Pathway class: D-Mannose-Degradation
Linked pathways: β-D-fructofuranose 6-phosphate -> glycolysis II (from fructose 6-phosphate)
Evidence in the reference record: experimental

Summary (from the reference record of this pathway):
Note: The existence of this pathway has been computationally predicted in more than one plant species. The set of predicted target species can be identified by clicking on the computer icon in the upper right corner of the pathway page and reading the CURATOR11 references. Preliminary reviews by PMN curators, based on various criteria, indicate that the pathway might be relevant in the predicted target species. Nevertheless, experimental evidence to support the existence of this pathway in these species was not found through a literature scan. General Information: There is no convincing evidence for the occurence of free mannose in plants other than during the breakdown of reserve mannans of seeds and the storage mannans of certain vegetative organs. Release of free mannose from storage polymers requires the cooperative activity of α-glycosidases, β-mannanases and β-mannosidases (for review, see ). Nevertheless, D-mannose is a common constituent of carbohydrates and glycoproteins in the cell wall. Following a study of two hexokinases (HKs) in spinach (hexokinases I and II), which were shown to have very low apparent Km values for mannose and high mannokinase activity, it was postulated that those enzymes might contribute to an apparent lack of free mannose in green leaves. In general, mannose is transported into the cell and phosphorylated by HK with an efficiency comparable to glucose. However, the metabolism of α-D-mannose 6-phosphate by either hexose phosphate isomerase (as depicted in this pathway; EC 5.3.1.8) or hexose-6-phosphate dehydrogenase is inefficient (for review, see [PMID 7827498]).
